Organism: Crenobacter luteus. Proteins placed by automatic annotation (unreviewed entries).

Sub-pathway: FAD from FMN
Step 1 of 1: FAD synthase (EC 2.7.7.2); riboflavin kinase (EC 2.7.1.26). Genes: AVW16_00095 (A0A165F5W1)
  FMN + ATP + H(+) = FAD + diphosphate [RHEA:17237]
  riboflavin + ATP = FMN + ADP + H(+) [RHEA:14357]

Pathway: FAD biosynthesis (cofactor biosynthesis) in Crenobacter luteus.
